Organism: Haematospirillum jordaniae. Proteins placed by automatic annotation (unreviewed entries).

Sub-pathway: L-ornithine and urea from L-arginine
Step 1 of 1: arginase (EC 3.5.3.1). Genes: AY555_11285 (A0A143DGN2)
  L-arginine + H2O = urea + L-ornithine [RHEA:20569]

Pathway: urea cycle (nitrogen metabolism) in Haematospirillum jordaniae.
